Reactions with no subsystem in Paucibacter sp. KCTC 42545 (part 1 of 2)
Subsystem of KBase model GCF_001477625.1, a genome-scale metabolic model of Paucibacter sp. KCTC 42545. It holds 213 reactions and 209 genes.

- ATP + CoA + fa6 → PPi + AMP + fa6coa in the cytosol. FACOAL160(ISO) (EC 6.2.1.3), encoded by AT984_RS14380 and AT984_RS01130 and AT984_RS17090 and AT984_RS00025 and AT984_RS08720 and AT984_RS20225 and AT984_RS17945 and AT984_RS13980 and AT984_RS11025.
- fa6coa + 1-isohexadecanoyl-sn-glycerol 3-phosphate → CoA + H+ + 1,2-diisohexadecanoyl-sn-glycerol 3-phosphate in the cytosol. isohexadecanoyl-1-acylglycerol-3-phosphate O-acyltransferase (EC 2.3.1.51), encoded by AT984_RS14105 and AT984_RS01860.
- CTP + 1,2-diisohexadecanoyl-sn-glycerol 3-phosphate ⇌ PPi + H+ + CDP-1,2-diisohexadecanoylglycerol in the cytosol. isohexadecanoyl-phosphatidate cytidylyltransferase (EC 2.7.7.41), encoded by AT984_RS14110 and AT984_RS12465.
- L-Serine + CDP-1,2-diisohexadecanoylglycerol → CMP + 2 H+ + Diisohexadecanoylphosphatidylserine in the cytosol. isohexadecanoyl-CDPdiacylglycerol-serine O-phosphatidyltransferase (EC 2.7.8.8), encoded by AT984_RS20680 and AT984_RS04140.
- 2 H+ + Diisohexadecanoylphosphatidylserine ⇌ CO2 + Diisohexadecanoylphosphatidylethanolamine in the cytosol. isohexadecanoyl-phosphatidylserine decarboxylase (EC 4.1.1.65), encoded by AT984_RS17920 and AT984_RS01400.
- Glycerol-3-phosphate + CDP-1,2-diisohexadecanoylglycerol ⇌ CMP + Diisohexadecanoylphosphatidylglycerophosphate in the cytosol. isohexadecanoyl-CDPdiacylglycerol:sn-glycerol-3-phosphate 3-phosphatidyltransferase (EC 2.7.8.5), encoded by AT984_RS06600.
- H2O + Diisohexadecanoylphosphatidylglycerophosphate → Phosphate + H+ + Diisohexadecanoylphosphatidylglycerol in the cytosol. isohexadecanoyl-Phosphatidylglycerophosphate phosphohydrolase (EC 3.1.3.27), encoded by AT984_RS16680.
- 2 Diisohexadecanoylphosphatidylglycerol ⇌ Glycerol + Isohexadecanoylcardiolipin (B. subtilis) in the cytosol. isohexadecanoyl-cardiolipin synthase, encoded by AT984_RS03480 and AT984_RS13470 and AT984_RS21365.
- 2 Phosphatidylglycerol dioctadecanoyl ⇌ Glycerol + Stearoylcardiolipin (B. subtilis) in the cytosol. stearoyl-cardiolipin synthase, encoded by AT984_RS03480 and AT984_RS13470 and AT984_RS21365.
- 2 Diisoheptadecanoylphosphatidylglycerol ⇌ Glycerol + Isoheptadecanoylcardiolipin (B. subtilis) in the cytosol. isoheptadecanoyl-cardiolipin synthase, encoded by AT984_RS03480 and AT984_RS13470 and AT984_RS21365.
- 2 Dianteisoheptadecanoylphosphatidylglycerol ⇌ Glycerol + Anteisoheptadecanoylcardiolipin (B. subtilis) in the cytosol. anteisoheptadecanoyl-cardiolipin synthase, encoded by AT984_RS03480 and AT984_RS13470 and AT984_RS21365.
- 2 Phosphatidylglycerol ditetradecanoyl ⇌ Glycerol + Myristoylcardiolipin (B. subtilis) in the cytosol. myristoyl-cardiolipin synthase, encoded by AT984_RS03480 and AT984_RS13470 and AT984_RS21365.
- 2 Diisopentadecanoylphosphatidylglycerol ⇌ Glycerol + Isopentadecanoylcardiolipin (B. subtilis) in the cytosol. isopentadecanoyl-cardiolipin synthase, encoded by AT984_RS03480 and AT984_RS13470 and AT984_RS21365.
- 2 Phosphatidylglycerol dihexadecanoyl ⇌ Glycerol + Palmitoylcardiolipin (B. subtilis) in the cytosol. palmitoyl-cardiolipin synthase, encoded by AT984_RS03480 and AT984_RS13470 and AT984_RS21365.
- 2 Diisotetradecanoylphosphatidylglycerol ⇌ Glycerol + Isotetradecanoylcardiolipin (B. subtilis) in the cytosol. isotetradecanoyl-cardiolipin synthase, encoded by AT984_RS03480 and AT984_RS13470 and AT984_RS21365.
- 2 Dianteisopentadecanoylphosphatidylglycerol ⇌ Glycerol + Anteisopentadecanoylcardiolipin (B. subtilis) in the cytosol. anteisopentadecanoyl-cardiolipin synthase, encoded by AT984_RS03480 and AT984_RS13470 and AT984_RS21365.
- 35.5403 H2O + 40.1102 ATP + 0.00309647 NAD + 0.00309647 NADP + 0.00309647 CoA + 0.00309647 FAD + 0.00309647 Pyridoxal phosphate + 0.00309647 S-Adenosyl-L-methionine + 0.219088 L-Glutamate + 0.00309647 Heme + 0.00309647 Mn2+ + 0.50987 Glycine + 0.00309647 Zn2+ + 0.427934 L-Alanine + 0.135407 GTP + 0.285438 L-Lysine + 0.200831 L-Aspartate + 0.00309647 GSH + 0.00309647 Sulfate + 0.246697 L-Arginine + 0.0841036 CTP + 0.219088 L-Glutamine + 0.179456 L-Serine + 0.00309647 TPP + 0.00309647 Cu2+ + 0.127801 L-Methionine + 0.0908319 UTP + 0.00309647 Ca2+ + 0.0472019 L-Tryptophan + 0.154519 L-Phenylalanine + 0.120677 L-Tyrosine + 0.0761465 L-Cysteine + 0.00309647 Tetrahydrofolate + 0.00309647 Cl- + 0.375389 L-Leucine + 0.0117896 dATP + 0.00309647 Putrescine + 0.0792636 L-Histidine + 0.184355 L-Proline + 0.200831 L-Asparagine + 0.00309647 Co2+ + 0.352233 L-Valine + 0.211073 L-Threonine + 0.00309647 Calomide + 0.00309647 10-Formyltetrahydrofolate + 0.00309647 K+ + 0.00309647 Riboflavin + 0.0202474 dGTP + 0.00309647 Mg + 0.00309647 Spermidine + 0.241799 L-Isoleucine + 0.00309647 5-Methyltetrahydrofolate + 0.0202474 dCTP + 0.0117896 TTP + 0.00309647 Siroheme + 0.0250106 Bactoprenyl diphosphate + 0.00309647 Fe2+ + 0.00309647 fe3 + 0.00309647 ACP + 0.00309647 2-Demethylmenaquinone 8 + 0.0250106 core oligosaccharide lipid A + 0.00309647 Menaquinone 8 + 0.010648 phosphatidylethanolamine dioctadecanoyl + 0.010648 Phosphatidylglycerol dioctadecanoyl + 0.00309647 Ubiquinone-8 + 0.0250106 Peptidoglycan polymer (n subunits) + 0.010648 Diisoheptadecanoylphosphatidylethanolamine + 0.010648 Dianteisoheptadecanoylphosphatidylethanolamine + 0.010648 Diisoheptadecanoylphosphatidylglycerol + 0.010648 Dianteisoheptadecanoylphosphatidylglycerol + 0.010648 Stearoylcardiolipin (B. subtilis) + 0.010648 Isoheptadecanoylcardiolipin (B. subtilis) + 0.010648 Anteisoheptadecanoylcardiolipin (B. subtilis) + Protein biosynthesis + DNA replication + RNA transcription → 40 ADP + 39.9969 Phosphate + 0.484592 PPi + 40 H+ + 0.00309647 Dimethylbenzimidazole + 0.00309647 Cobinamide + Biomass + 0.00309647 apo-ACP + 0.0250106 Peptidoglycan polymer (n-1 subunits) in the cytosol. GramNegativeBiomass auto biomass, no gene assigned.
- Undecaprenyl-diphospho-N-acetylmuramoyl--N-acetylglucosamine-L-ala-D-glu-meso-2-6-diaminopimeloyl-D-ala-D-ala + Peptidoglycan polymer (n-1 subunits) ⇌ Bactoprenyl diphosphate + Peptidoglycan polymer (n subunits) in the cytosol. Peptidoglycan subunit synthesis, encoded by AT984_RS03695 and AT984_RS14985.
- Glycerol-3-phosphate + fa6coa → CoA + 1-isohexadecanoyl-sn-glycerol 3-phosphate in the cytosol. isohexadecanoyl-glycerol-3-phosphate O-acyltransferase (EC 2.3.1.15), encoded by AT984_RS03710 and AT984_RS02285.
- CoA + 2 H+ + 14-methyl-pentadecanoyl-ACP ⇌ fa6coa + ACP in the cytosol. 14-methyl-pentadecanoyl-ACP:[acyl-carrier-protein] transferase (EC 2.3.1.0), encoded by AT984_RS02295.
- CoA + Myristoyl-ACP ⇌ Myristoyl-CoA + ACP in the cytosol. [Acyl-carrier-protein] acetyltransferase, encoded by AT984_RS02295.
- Glycerol-3-phosphate + Myristoyl-CoA → CoA + 1-tetradecanoyl-sn-glycerol 3-phosphate in the cytosol. myristoyl-glycerol-3-phosphate O-acyltransferase (EC 2.3.1.15), encoded by AT984_RS03710 and AT984_RS02285.
- H+ + Myristoyl-CoA + 1-tetradecanoyl-sn-glycerol 3-phosphate → CoA + 1,2-ditetradecanoyl-sn-glycerol 3-phosphate in the cytosol. myristoyl-1-acylglycerol-3-phosphate O-acyltransferase (EC 2.3.1.51), encoded by AT984_RS14105 and AT984_RS01860.
- CoA + H+ + Octodecanoyl-ACP ⇌ strcoa + ACP in the cytosol. stearyl-ACP:[acyl-carrier-protein] transferase (EC 2.3.1.3), encoded by AT984_RS02295.
- H+ + strcoa + 1-octadecanoyl-sn-glycerol 3-phosphate → CoA + 1,2-dioctadecanoyl-sn-glycerol 3-phosphate in the cytosol. stearoyl-1-acylglycerol-3-phosphate O-acyltransferase (EC 2.3.1.51), encoded by AT984_RS14105 and AT984_RS01860.
- CoA + 2 H+ + 13-methyl-tetra-decanoyl-ACP ⇌ fa3coa + ACP in the cytosol. 13-methyl-tetra-decanoyl-ACP:[acyl-carrier-protein] transferase (EC 2.3.1.0), encoded by AT984_RS02295.
- Glycerol-3-phosphate + fa3coa → CoA + 1-isopentadecanoyl-sn-glycerol 3-phosphate in the cytosol. isopentadecanoyl-glycerol-3-phosphate O-acyltransferase (EC 2.3.1.15), encoded by AT984_RS03710 and AT984_RS02285.
- fa3coa + 1-isopentadecanoyl-sn-glycerol 3-phosphate → CoA + H+ + 1,2-diisopentadecanoyl-sn-glycerol 3-phosphate in the cytosol. isopentadecanoyl-1-acylglycerol-3-phosphate O-acyltransferase (EC 2.3.1.51), encoded by AT984_RS14105 and AT984_RS01860.
- CTP + 1,2-diisopentadecanoyl-sn-glycerol 3-phosphate ⇌ PPi + H+ + CDP-1,2-diisopentadecanoylglycerol in the cytosol. isopentadecanoyl-phosphatidate cytidylyltransferase (EC 2.7.7.41), encoded by AT984_RS14110 and AT984_RS12465.
- Glycerol-3-phosphate + CDP-1,2-diisopentadecanoylglycerol ⇌ CMP + Diisopentadecanoylphosphatidylglycerophosphate in the cytosol. isopentadecanoyl-CDPdiacylglycerol:sn-glycerol-3-phosphate 3-phosphatidyltransferase (EC 2.7.8.5), encoded by AT984_RS06600.
- H2O + Diisopentadecanoylphosphatidylglycerophosphate → Phosphate + H+ + Diisopentadecanoylphosphatidylglycerol in the cytosol. isopentadecanoyl-Phosphatidylglycerophosphate phosphohydrolase (EC 3.1.3.27), encoded by AT984_RS16680.
- L-Serine + CDP-1,2-diisopentadecanoylglycerol → CMP + 2 H+ + Diisopentadecanoylphosphatidylserine in the cytosol. isopentadecanoyl-CDPdiacylglycerol-serine O-phosphatidyltransferase (EC 2.7.8.8), encoded by AT984_RS20680 and AT984_RS04140.
- 2 H+ + Diisopentadecanoylphosphatidylserine ⇌ CO2 + Diisopentadecanoylphosphatidylethanolamine in the cytosol. isopentadecanoyl-phosphatidylserine decarboxylase (EC 4.1.1.65), encoded by AT984_RS17920 and AT984_RS01400.
- 2-Methylbutyryl-CoA + ACP ⇌ CoA + H+ + 2-methylbutyryl-ACP in the cytosol. 2-methylbutanoyl-CoA:[acyl-carrier-protein] transferase (EC 2.3.1.0), encoded by AT984_RS02295.
- Malonyl-acyl-carrierprotein- + 2-methylbutyryl-ACP → CO2 + ACP + 4-methyl-3-oxo-hexanoyl-ACP in the cytosol. 4-methyl-3-oxo-hexanoyl-ACP:malonyl-[acyl-carrier-protein] C-acyltransferase (decarboxylating) (EC 2.3.1.0), encoded by AT984_RS02290 and AT984_RS02310 and AT984_RS09555.
- Isobutyryl-CoA + ACP ⇌ CoA + H+ + isobutyryl-ACP in the cytosol. 2-methylpropionyl-CoA:[acyl-carrier-protein] transferase (EC 2.3.1.0), encoded by AT984_RS02295.
- Malonyl-acyl-carrierprotein- + isobutyryl-ACP → CO2 + ACP + 4-methyl-3-oxo-pentanoyl-ACP in the cytosol. 2-methylpropionyl-ACP:malonyl-[acyl-carrier-protein] C-acyltransferase (decarboxylating) (EC 2.3.1.0), encoded by AT984_RS02290 and AT984_RS02310 and AT984_RS09555.
- CoA + 2 H+ + 14-methyl-hexa-decanoyl-ACP ⇌ fa12coa + ACP in the cytosol. 14-methyl-hexa-decanoyl-ACP:[acyl-carrier-protein] transferase (EC 2.3.1.0), encoded by AT984_RS02295.
- fa12coa + 1-anteisoheptadecanoyl-sn-glycerol 3-phosphate → CoA + H+ + 1,2-dianteisoheptadecanoyl-sn-glycerol 3-phosphate in the cytosol. anteisoheptadecanoyl-1-acylglycerol-3-phosphate O-acyltransferase (EC 2.3.1.51), encoded by AT984_RS14105 and AT984_RS01860.
- CTP + 1,2-dianteisoheptadecanoyl-sn-glycerol 3-phosphate ⇌ PPi + H+ + CDP-1,2-dianteisoheptadecanoylglycerol in the cytosol. anteisoheptadecanoyl-phosphatidate cytidylyltransferase (EC 2.7.7.41), encoded by AT984_RS14110 and AT984_RS12465.
- L-Serine + CDP-1,2-dianteisoheptadecanoylglycerol → CMP + 2 H+ + Dianteisoheptadecanoylphosphatidylserine in the cytosol. anteisoheptadecanoyl-CDPdiacylglycerol-serine O-phosphatidyltransferase (EC 2.7.8.8), encoded by AT984_RS20680 and AT984_RS04140.
- 2 H+ + Dianteisoheptadecanoylphosphatidylserine ⇌ CO2 + Dianteisoheptadecanoylphosphatidylethanolamine in the cytosol. anteisoheptadecanoyl-phosphatidylserine decarboxylase (EC 4.1.1.65), encoded by AT984_RS17920 and AT984_RS01400.
- Glycerol-3-phosphate + CDP-1,2-dianteisoheptadecanoylglycerol ⇌ CMP + Dianteisoheptadecanoylphosphatidylglycerophosphate in the cytosol. anteisoheptadecanoyl-CDPdiacylglycerol:sn-glycerol-3-phosphate 3-phosphatidyltransferase (EC 2.7.8.5), encoded by AT984_RS06600.
- H2O + Dianteisoheptadecanoylphosphatidylglycerophosphate → Phosphate + H+ + Dianteisoheptadecanoylphosphatidylglycerol in the cytosol. anteisoheptadecanoyl-Phosphatidylglycerophosphate phosphohydrolase (EC 3.1.3.27), encoded by AT984_RS16680.
- Glycerol-3-phosphate + fa12coa → CoA + 1-anteisoheptadecanoyl-sn-glycerol 3-phosphate in the cytosol. anteisoheptadecanoyl-glycerol-3-phosphate O-acyltransferase (EC 2.3.1.15), encoded by AT984_RS03710 and AT984_RS02285.
- CoA + 2 H+ + 12-methyl-tetra-decanoyl-ACP ⇌ fa4coa + ACP in the cytosol. 12-methyl-tetra-decanoyl-ACP:[acyl-carrier-protein] transferase (EC 2.3.1.0), encoded by AT984_RS02295.
- Glycerol-3-phosphate + fa4coa → CoA + 1-anteisopentadecanoyl-sn-glycerol 3-phosphate in the cytosol. anteisopentadecanoyl-glycerol-3-phosphate O-acyltransferase (EC 2.3.1.15), encoded by AT984_RS03710 and AT984_RS02285.
- fa4coa + 1-anteisopentadecanoyl-sn-glycerol 3-phosphate → CoA + H+ + 1,2-dianteisopentadecanoyl-sn-glycerol 3-phosphate in the cytosol. anteisopentadecanoyl-1-acylglycerol-3-phosphate O-acyltransferase (EC 2.3.1.51), encoded by AT984_RS14105 and AT984_RS01860.
- CTP + 1,2-dianteisopentadecanoyl-sn-glycerol 3-phosphate ⇌ PPi + H+ + CDP-1,2-dianteisopentadecanoylglycerol in the cytosol. anteisopentadecanoyl-phosphatidate cytidylyltransferase (EC 2.7.7.41), encoded by AT984_RS14110 and AT984_RS12465.
- L-Serine + CDP-1,2-dianteisopentadecanoylglycerol → CMP + 2 H+ + Dianteisopentadecanoylphosphatidylserine in the cytosol. anteisopentadecanoyl-CDPdiacylglycerol-serine O-phosphatidyltransferase (EC 2.7.8.8), encoded by AT984_RS20680 and AT984_RS04140.
- 2 H+ + Dianteisopentadecanoylphosphatidylserine ⇌ CO2 + Dianteisopentadecanoylphosphatidylethanolamine in the cytosol. anteisopentadecanoyl-phosphatidylserine decarboxylase (EC 4.1.1.65), encoded by AT984_RS17920 and AT984_RS01400.
- Glycerol-3-phosphate + CDP-1,2-dianteisopentadecanoylglycerol ⇌ CMP + Dianteisopentadecanoylphosphatidylglycerophosphate in the cytosol. anteisopentadecanoyl-CDPdiacylglycerol:sn-glycerol-3-phosphate 3-phosphatidyltransferase (EC 2.7.8.5), encoded by AT984_RS06600.
- H2O + Dianteisopentadecanoylphosphatidylglycerophosphate → Phosphate + H+ + Dianteisopentadecanoylphosphatidylglycerol in the cytosol. anteisopentadecanoyl-Phosphatidylglycerophosphate phosphohydrolase (EC 3.1.3.27), encoded by AT984_RS16680.
- CoA + 2 H+ + 12-methyl-tridecanoyl-ACP ⇌ fa1coa + ACP in the cytosol. 12-methyl-tridecanoyl-ACP:[acyl-carrier-protein] transferase (EC 2.3.1.0), encoded by AT984_RS02295.
- fa1coa + 1-isotetradecanoyl-sn-glycerol 3-phosphate → CoA + H+ + 1,2-diisotetradecanoyl-sn-glycerol 3-phosphate in the cytosol. isotetradecanoyl-1-acylglycerol-3-phosphate O-acyltransferase (EC 2.3.1.51), encoded by AT984_RS14105 and AT984_RS01860.
- CTP + 1,2-diisotetradecanoyl-sn-glycerol 3-phosphate ⇌ PPi + H+ + CDP-1,2-diisotetradecanoylglycerol in the cytosol. isotetradecanoyl-phosphatidate cytidylyltransferase (EC 2.7.7.41), encoded by AT984_RS14110 and AT984_RS12465.
- L-Serine + CDP-1,2-diisotetradecanoylglycerol → CMP + 2 H+ + Diisotetradecanoylphosphatidylserine in the cytosol. isotetradecanoyl-CDPdiacylglycerol-serine O-phosphatidyltransferase (EC 2.7.8.8), encoded by AT984_RS20680 and AT984_RS04140.
- 2 H+ + Diisotetradecanoylphosphatidylserine ⇌ CO2 + Diisotetradecanoylphosphatidylethanolamine in the cytosol. isotetradecanoyl-phosphatidylserine decarboxylase (EC 4.1.1.65), encoded by AT984_RS17920 and AT984_RS01400.
- Glycerol-3-phosphate + CDP-1,2-diisotetradecanoylglycerol ⇌ CMP + Diisotetradecanoylphosphatidylglycerophosphate in the cytosol. isotetradecanoyl-CDPdiacylglycerol:sn-glycerol-3-phosphate 3-phosphatidyltransferase (EC 2.7.8.5), encoded by AT984_RS06600.
- H2O + Diisotetradecanoylphosphatidylglycerophosphate → Phosphate + H+ + Diisotetradecanoylphosphatidylglycerol in the cytosol. isotetradecanoyl-Phosphatidylglycerophosphate phosphohydrolase (EC 3.1.3.27), encoded by AT984_RS16680.
- Glycerol-3-phosphate + fa1coa → CoA + 1-isotetradecanoyl-sn-glycerol 3-phosphate in the cytosol. isotetradecanoyl-glycerol-3-phosphate O-acyltransferase (EC 2.3.1.15), encoded by AT984_RS03710 and AT984_RS02285.
- CoA + 2 H+ + 15-methyl-hexa-decanoyl-ACP ⇌ fa11coa + ACP in the cytosol. 15-methyl-hexa-decanoyl-ACP:[acyl-carrier-protein] transferase (EC 2.3.1.0), encoded by AT984_RS02295.
- Glycerol-3-phosphate + fa11coa → CoA + 1-isoheptadecanoyl-sn-glycerol 3-phosphate in the cytosol. isoheptadecanoyl-glycerol-3-phosphate O-acyltransferase (EC 2.3.1.15), encoded by AT984_RS03710 and AT984_RS02285.
- fa11coa + 1-isoheptadecanoyl-sn-glycerol 3-phosphate → CoA + H+ + 1,2-diisoheptadecanoyl-sn-glycerol 3-phosphate in the cytosol. isoheptadecanoyl-1-acylglycerol-3-phosphate O-acyltransferase (EC 2.3.1.51), encoded by AT984_RS14105 and AT984_RS01860.
- CTP + 1,2-diisoheptadecanoyl-sn-glycerol 3-phosphate ⇌ PPi + H+ + CDP-1,2-diisoheptadecanoylglycerol in the cytosol. isoheptadecanoyl-phosphatidate cytidylyltransferase (EC 2.7.7.41), encoded by AT984_RS14110 and AT984_RS12465.
- L-Serine + CDP-1,2-diisoheptadecanoylglycerol → CMP + 2 H+ + Diisoheptadecanoylphosphatidylserine in the cytosol. isoheptadecanoyl-CDPdiacylglycerol-serine O-phosphatidyltransferase (EC 2.7.8.8), encoded by AT984_RS20680 and AT984_RS04140.
- 2 H+ + Diisoheptadecanoylphosphatidylserine ⇌ CO2 + Diisoheptadecanoylphosphatidylethanolamine in the cytosol. isoheptadecanoyl-phosphatidylserine decarboxylase (EC 4.1.1.65), encoded by AT984_RS17920 and AT984_RS01400.
- Glycerol-3-phosphate + CDP-1,2-diisoheptadecanoylglycerol ⇌ CMP + Diisoheptadecanoylphosphatidylglycerophosphate in the cytosol. isoheptadecanoyl-CDPdiacylglycerol:sn-glycerol-3-phosphate 3-phosphatidyltransferase (EC 2.7.8.5), encoded by AT984_RS06600.
- H2O + Diisoheptadecanoylphosphatidylglycerophosphate → Phosphate + H+ + Diisoheptadecanoylphosphatidylglycerol in the cytosol. isoheptadecanoyl-Phosphatidylglycerophosphate phosphohydrolase (EC 3.1.3.27), encoded by AT984_RS16680.
- Isovaleryl-CoA + ACP ⇌ CoA + H+ + isovaleryl-ACP in the cytosol. 3-methylbutanoyl-CoA:[acyl-carrier-protein] transferase (EC 2.3.1.0), encoded by AT984_RS02295.
- Malonyl-acyl-carrierprotein- + isovaleryl-ACP → CO2 + ACP + 5-methyl-3-oxo-hexanoyl-ACP in the cytosol. 3-methylbutanoyl-ACP:malonyl-[acyl-carrier-protein] C-acyltransferase (decarboxylating) (EC 2.3.1.0), encoded by AT984_RS02310 and AT984_RS02290 and AT984_RS09555.
- Lauroyl-CoA + ACP → CoA + Dodecanoyl-ACP in the cytosol. [Acyl-carrier-protein] acetyltransferase, no gene assigned.
- NADPH + H+ + 5-methyl-3-oxo-hexanoyl-ACP ⇌ NADP + 5-methyl-3-hydroxy-hexanoyl-ACP in the cytosol. 5-methyl-3-oxo-hexanoyl-ACP:NADP+ oxidoreductase (EC 1.1.1.0), encoded by AT984_RS02300 and AT984_RS11120 and AT984_RS03275 and AT984_RS09285 and AT984_RS10990.
- 5-methyl-3-hydroxy-hexanoyl-ACP → H2O + 5-methyl-trans-hex-2-enoyl-ACP in the cytosol. 5-methyl-3-hydroxy-hexanoyl-ACP hydro-lyase (EC 4.2.1.0), no gene assigned.
- NADH + H+ + 5-methyl-trans-hex-2-enoyl-ACP → NAD + 5-methyl-hexanoyl-ACP in the cytosol. 5-methyl-trans-hex-2-enoyl-ACP:NAD+ oxidoreductase (A-specific) (EC 1.3.1.0), encoded by AT984_RS08645 and AT984_RS00705.
- Malonyl-acyl-carrierprotein- + 5-methyl-hexanoyl-ACP → CO2 + ACP + 7-methyl-3-oxo-octanoyl-ACP in the cytosol. 5-methyl-hexanoyl-ACP:malonyl-[acyl-carrier-protein] C-acyltransferase (decarboxylating) (EC 2.3.1.0), encoded by AT984_RS02310 and AT984_RS02290 and AT984_RS09555.
- NADPH + H+ + 7-methyl-3-oxo-octanoyl-ACP ⇌ NADP + 7-methyl-3-hydroxy-octanoyl-ACP in the cytosol. 7-methyl-3-oxo-octanoyl-ACP:NADP+ oxidoreductase (EC 1.1.1.0), encoded by AT984_RS02300 and AT984_RS11120 and AT984_RS03275 and AT984_RS09285 and AT984_RS10990.
- 7-methyl-3-hydroxy-octanoyl-ACP → H2O + 7-methyl-trans-oct-2-enoyl-ACP in the cytosol. 7-methyl-3-hydroxy-octanoyl-ACP hydro-lyase (EC 4.2.1.0), no gene assigned.
- NADH + H+ + 7-methyl-trans-oct-2-enoyl-ACP → NAD + 7-methyl-octanoyl-ACP in the cytosol. 7-methyl-trans-oct-2-enoyl-ACP:NAD+ oxidoreductase (A-specific) (EC 1.3.1.0), encoded by AT984_RS08645 and AT984_RS00705.
- Malonyl-acyl-carrierprotein- + 7-methyl-octanoyl-ACP → CO2 + ACP + 9-methyl-3-oxo-decanoyl-ACP in the cytosol. 7-methyl-octanoyl-ACP:malonyl-[acyl-carrier-protein] C-acyltransferase (decarboxylating) (EC 2.3.1.0), encoded by AT984_RS02290 and AT984_RS02310 and AT984_RS09555.
- NADPH + H+ + 9-methyl-3-oxo-decanoyl-ACP ⇌ NADP + 9-methyl-3-hydroxy-decanoyl-ACP in the cytosol. 9-methyl-3-oxo-decanoyl-ACP:NADP+ oxidoreductase (EC 1.1.1.0), encoded by AT984_RS02300 and AT984_RS11120 and AT984_RS03275 and AT984_RS09285 and AT984_RS10990.
- 9-methyl-3-hydroxy-decanoyl-ACP → H2O + 9-methyl-trans-dec-2-enoyl-ACP in the cytosol. 9-methyl-3-hydroxy-decanoyl-ACP hydro-lyase (EC 4.2.1.0), no gene assigned.
- NADH + H+ + 9-methyl-trans-dec-2-enoyl-ACP → NAD + 9-methyl-decanoyl-ACP in the cytosol. 9-methyl-trans-dec-2-enoyl-ACP:NAD+ oxidoreductase (A-specific) (EC 1.3.1.0), encoded by AT984_RS08645 and AT984_RS00705.
- Malonyl-acyl-carrierprotein- + 9-methyl-decanoyl-ACP → CO2 + ACP + 11-methyl-3-oxo-dodecanoyl-ACP in the cytosol. 9-methyl-decanoyl-ACP:malonyl-[acyl-carrier-protein] C-acyltransferase (decarboxylating) (EC 2.3.1.0), encoded by AT984_RS02310 and AT984_RS02290 and AT984_RS09555.
- NADPH + H+ + 11-methyl-3-oxo-dodecanoyl-ACP ⇌ NADP + 11-methyl-3-hydroxy-dodecanoyl-ACP in the cytosol. 11-methyl-3-oxo-dodecanoyl-ACP:NADP+ oxidoreductase (EC 1.1.1.0), encoded by AT984_RS02300 and AT984_RS11120 and AT984_RS03275 and AT984_RS09285 and AT984_RS10990.
- 11-methyl-3-hydroxy-dodecanoyl-ACP → H2O + 11-methyl-trans-dodec-2-enoyl-ACP in the cytosol. 11-methyl-3-hydroxy-dodecanoyl-ACP hydro-lyase (EC 4.2.1.0), no gene assigned.
- NADH + H+ + 11-methyl-trans-dodec-2-enoyl-ACP → NAD + 11-methyl-dodecanoyl-ACP in the cytosol. 11-methyl-trans-dodec-2-enoyl-ACP:NAD+ oxidoreductase (A-specific) (EC 1.3.1.0), encoded by AT984_RS08645 and AT984_RS00705.
- Malonyl-acyl-carrierprotein- + 11-methyl-dodecanoyl-ACP → CO2 + ACP + 13-methyl-3-oxo-tetra-decanoyl-ACP in the cytosol. 11-methyl-dodecanoyl-ACP:malonyl-[acyl-carrier-protein] C-acyltransferase (decarboxylating) (EC 2.3.1.0), encoded by AT984_RS02290 and AT984_RS02310 and AT984_RS09555.
- NADPH + H+ + 13-methyl-3-oxo-tetra-decanoyl-ACP ⇌ NADP + 13-methyl-3-hydroxy-tetra-decanoyl-ACP in the cytosol. 13-methyl-3-oxo-tetra-decanoyl-ACP:NADP+ oxidoreductase (EC 1.1.1.0), encoded by AT984_RS02300 and AT984_RS11120 and AT984_RS03275 and AT984_RS09285 and AT984_RS10990.
- 13-methyl-3-hydroxy-tetra-decanoyl-ACP → H2O + 13-methyl-trans-tetra-dec-2-enoyl-ACP in the cytosol. 13-methyl-3-hydroxy-tetra-decanoyl-ACP hydro-lyase (EC 4.2.1.0), no gene assigned.
- NADH + H+ + 13-methyl-trans-tetra-dec-2-enoyl-ACP → NAD + 13-methyl-tetra-decanoyl-ACP in the cytosol. 13-methyl-trans-tetra-dec-2-enoyl-ACP:NAD+ oxidoreductase (A-specific) (EC 1.3.1.0), encoded by AT984_RS08645 and AT984_RS00705.
- Malonyl-acyl-carrierprotein- + 13-methyl-tetra-decanoyl-ACP → CO2 + ACP + 15-methyl-3-oxo-hexa-decanoyl-ACP in the cytosol. 13-methyl-tetra-decanoyl-ACP:malonyl-[acyl-carrier-protein] C-acyltransferase (decarboxylating) (EC 2.3.1.0), encoded by AT984_RS02310 and AT984_RS02290 and AT984_RS09555.
- NADPH + H+ + 15-methyl-3-oxo-hexa-decanoyl-ACP ⇌ NADP + 15-methyl-3-hydroxy-hexa-decanoyl-ACP in the cytosol. 15-methyl-3-oxo-hexa-decanoyl-ACP:NADP+ oxidoreductase (EC 1.1.1.0), encoded by AT984_RS02300 and AT984_RS11120 and AT984_RS03275 and AT984_RS09285 and AT984_RS10990.
- 15-methyl-3-hydroxy-hexa-decanoyl-ACP → H2O + 15-methyl-trans-hexa-dec-2-enoyl-ACP in the cytosol. 15-methyl-3-hydroxy-hexa-decanoyl-ACP hydro-lyase (EC 4.2.1.0), no gene assigned.
- NADH + H+ + 15-methyl-trans-hexa-dec-2-enoyl-ACP → NAD + 15-methyl-hexa-decanoyl-ACP in the cytosol. 15-methyl-trans-hexa-dec-2-enoyl-ACP:NAD+ oxidoreductase (A-specific) (EC 1.3.1.0), encoded by AT984_RS08645 and AT984_RS00705.
- NADPH + H+ + 4-methyl-3-oxo-pentanoyl-ACP ⇌ NADP + 4-methyl-3-hydroxy-pentanoyl-ACP in the cytosol. 4-methyl-3-oxo-pentanoyl-ACP:NADP+ oxidoreductase (EC 1.1.1.0), encoded by AT984_RS02300 and AT984_RS11120 and AT984_RS03275 and AT984_RS09285 and AT984_RS10990.
- NADPH + H+ + 4-methyl-3-oxo-hexanoyl-ACP ⇌ NADP + 4-methyl-3-hydroxy-hexanoyl-ACP in the cytosol. 4-methyl-3-oxo-hexanoyl-ACP:NADP+ oxidoreductase (EC 1.1.1.0), encoded by AT984_RS02300 and AT984_RS11120 and AT984_RS03275 and AT984_RS09285 and AT984_RS10990.
- 4-methyl-3-hydroxy-hexanoyl-ACP → H2O + 4-methyl-trans-hex-2-enoyl-ACP in the cytosol. 4-methyl-3-hydroxy-hexanoyl-ACP hydro-lyase (EC 4.2.1.0), no gene assigned.
- NADH + H+ + 4-methyl-trans-hex-2-enoyl-ACP → NAD + 4-methyl-hexanoyl-ACP in the cytosol. 4-methyl-trans-hex-2-enoyl-ACP:NAD+ oxidoreductase (A-specific) (EC 1.3.1.0), encoded by AT984_RS08645 and AT984_RS00705.
- Malonyl-acyl-carrierprotein- + 4-methyl-hexanoyl-ACP → CO2 + ACP + 6-methyl-3-oxo-octanoyl-ACP in the cytosol. 4-methyl-hexanoyl-ACP:malonyl-[acyl-carrier-protein] C-acyltransferase (decarboxylating) (EC 2.3.1.0), encoded by AT984_RS02290 and AT984_RS02310 and AT984_RS09555.
- NADPH + H+ + 6-methyl-3-oxo-octanoyl-ACP ⇌ NADP + 6-methyl-3-hydroxy-octanoyl-ACP in the cytosol. 6-methyl-3-oxo-octanoyl-ACP:NADP+ oxidoreductase (EC 1.1.1.0), encoded by AT984_RS02300 and AT984_RS11120 and AT984_RS03275 and AT984_RS09285 and AT984_RS10990.
- 6-methyl-3-hydroxy-octanoyl-ACP → H2O + 6-methyl-trans-oct-2-enoyl-ACP in the cytosol. 6-methyl-3-hydroxy-octanoyl-ACP hydro-lyase (EC 4.2.1.0), no gene assigned.
- NADH + H+ + 6-methyl-trans-oct-2-enoyl-ACP → NAD + 6-methyl-octanoyl-ACP in the cytosol. 6-methyl-trans-oct-2-enoyl-ACP:NAD+ oxidoreductase (A-specific) (EC 1.3.1.0), encoded by AT984_RS08645 and AT984_RS00705.